Organism: Bacteroides graminisolvens DSM 19988 = JCM 15093. Proteins placed by automatic annotation (unreviewed entries).

Sub-pathway: lipid IV(A) from (3R)-3-hydroxytetradecanoyl-[acyl-carrier-protein] and UDP-N-acetyl-alpha-D-glucosamine
Step 2 of 6: UDP-3-O-acyl-N-acetylglucosamine deacetylase (EC 3.5.1.108). Genes: lpxC (JCM15093_1520, A0A069D1P9)
  a UDP-3-O-[(3R)-3-hydroxyacyl]-N-acetyl-alpha-D-glucosamine + H2O = a UDP-3-O-[(3R)-3-hydroxyacyl]-alpha-D-glucosamine + acetate [RHEA:67816]
Step 6 of 6: tetraacyldisaccharide 4'-kinase (EC 2.7.1.130). Genes: lpxK (JCM15093_3154, A0A069D624)
  a lipid A disaccharide + ATP = a lipid IVA + ADP + H(+) [RHEA:67840]

Pathway: lipid IV(A) biosynthesis (glycolipid biosynthesis) in Bacteroides graminisolvens DSM 19988 = JCM 15093.
